Transport, Outer Membrane Porin in Acinetobacter brisouii CIP 110357
Subsystem of EMBL GEMs Acinetobacter brisouii CIP 110357, a genome-scale metabolic model of Acinetobacter brisouii CIP 110357. It holds 80 reactions and 4 genes.
The model file names no subsystems; reactions are grouped by the subsystem or pathway that their identifiers have in BiGG, VMH, KEGG or MetaCyc, so a group may be only a fragment of its pathway.

1. 3-hydroxypropionate transport via diffusion (extracellular to periplasm) (3HPPtex)
   3-Hydroxypropanoate [extracellular space] <-> 3-Hydroxypropanoate [periplasm]

2. Acetate transport via diffusion (extracellular to periplasm) (ACtex)
   Acetate [extracellular space] <-> Acetate [periplasm]
   Genes: omp38 [WP_004903501_1]

3. Adenine transport via diffusion (extracellular to periplasm) (ADEtex)
   Adenine [extracellular space] <-> Adenine [periplasm]

4. L-alanine transport via diffusion (extracellular to periplasm) (ALAtex)
   L-Alanine [extracellular space] <-> L-Alanine [periplasm]

5. L-arginine transport via diffusion (extracellular to periplasm) (ARGtex)
   L-Arginine [extracellular space] <-> L-Arginine [periplasm]
   Genes: P255_RS12010 [WP_004902605_1]

6. L-asparagine transport via diffusion (extracellular to periplasm) (ASNtex)
   L-Asparagine [extracellular space] <-> L-Asparagine [periplasm]

7. Arsenite transport via diffusion (extracellular to periplasm) (ASO3tex)
   Arsenite [extracellular space] <-> Arsenite [periplasm]

8. L-aspartate transport via diffusion (extracellular to periplasm) (ASPtex)
   L-Aspartate [extracellular space] <-> L-Aspartate [periplasm]

9. Beta-alanine transport via diffusion (extracellular to periplasm) (BALAtex)
   Beta-Alanine [extracellular space] <-> Beta-Alanine [periplasm]

10. Butanesulfonate transport via diffusion (extracellular to periplasm) (BUTSO3tex)
   Butanesulfonate [extracellular space] <-> Butanesulfonate [periplasm]
   Genes: omp38 [WP_004903501_1]

11. Butyrate transport via diffusion (extracellular to periplasm) (BUTtex)
   Butyrate (n-C4:0) [extracellular space] <-> Butyrate (n-C4:0) [periplasm]
   Genes: omp38 [WP_004903501_1]

12. Calcium (Ca+2) transport via diffusion (extracellular to periplasm) (CA2tex), EC 3.6.3.8
   Calcium [extracellular space] <-> Calcium [periplasm]
   Genes: omp38 [WP_004903501_1]

13. Cadmium (Cd+2) transport via diffusion (extracellular to periplasm) (CD2tex)
   Cadmium [extracellular space] <-> Cadmium [periplasm]
   Genes: omp38 [WP_004903501_1]

14. Choline transport via diffusion (extracellular to periplasm) (CHLtex)
   Choline [extracellular space] <-> Choline [periplasm]

15. Citrate transport via diffusion (extracellular to periplasm) (CITtex)
   Citrate [extracellular space] <-> Citrate [periplasm]
   Genes: P255_RS07355 [WP_004900859_1]

16. Chloride (Cl-1) transport via diffusion (extracellular to periplasm) (CLtex)
   Chloride [extracellular space] <-> Chloride [periplasm]
   Genes: omp38 [WP_004903501_1]

17. CO2 transport via diffusion (extracellular to periplasm) (CO2tex)
   CO2 [extracellular space] <-> CO2 [periplasm]
   Genes: omp38 [WP_004903501_1]

18. Cobalt (Co+2) transport via diffusion (extracellular to periplasm) (COBALT2tex)
   Co2+ [extracellular space] <-> Co2+ [periplasm]
   Genes: omp38 [WP_004903501_1]

19. Copper (Cu+2) transport via diffusion (extracellular to periplasm) (CU2tex)
   Cu2+ [extracellular space] <-> Cu2+ [periplasm]
   Genes: omp38 [WP_004903501_1]

20. Decanoate transport via diffusion (extracellular to periplasm) (DCAtex)
   Decanoate (n-C10:0) [extracellular space] <-> Decanoate (n-C10:0) [periplasm]

21. D-lactate transport via diffusion (extracellular to periplasm) (D_LACtex)
   D-Lactate [extracellular space] <-> D-Lactate [periplasm]

22. D-serine transport via diffusion (extracellular to periplasm) (DSERtex)
   D-Serine [extracellular space] <-> D-Serine [periplasm]

23. Ethanesulfonate transport via diffusion (extracellular to periplasm) (ETHSO3tex)
   Ethanesulfonate [extracellular space] <-> Ethanesulfonate [periplasm]
   Genes: omp38 [WP_004903501_1]

24. Ethanol transport via diffusion (extracellular to periplasm) (ETOHtex)
   Ethanol [extracellular space] <-> Ethanol [periplasm]
   Genes: omp38 [WP_004903501_1]

25. Iron (II) transport via diffusion (extracellular to periplasm) (FE2tex)
   Fe2+ [extracellular space] <-> Fe2+ [periplasm]
   Genes: omp38 [WP_004903501_1]

26. Iron (III) transport via diffusion (extracellular to periplasm) (FE3tex)
   Fe3+ [extracellular space] <-> Fe3+ [periplasm]
   Genes: omp38 [WP_004903501_1]

27. Formate transport via diffusion (extracellular to periplasm) (FORtex)
   Formate [extracellular space] <-> Formate [periplasm]
   Genes: omp38 [WP_004903501_1]

28. Fumarate transport via diffusion (extracellular to periplasm) (FUMtex)
   Fumarate [extracellular space] <-> Fumarate [periplasm]

29. Glycero-3-phosphoethanolamine transport via diffusion (extracellular to periplasm) (G3PEtex)
   Sn-Glycero-3-phosphoethanolamine [extracellular space] <-> Sn-Glycero-3-phosphoethanolamine [periplasm]

30. Glucose transport via diffusion (extracellular to periplasm) (GLCtex)
   D-Glucose [extracellular space] <-> D-Glucose [periplasm]
   Genes: P255_RS03055 [WP_004903493_1]

31. D-glucuronat transport via diffusion (extracellular to periplasm) (GLCURtex)
   D-Glucuronate [extracellular space] <-> D-Glucuronate [periplasm]
   Genes: omp38 [WP_004903501_1]

32. Glycerol transport via diffusion (extracellular to periplasm) (GLYCtex)
   Glycerol [extracellular space] <-> Glycerol [periplasm]
   Genes: P255_RS03055 [WP_004903493_1] or omp38 [WP_004903501_1]

33. Glycine transport via diffusion (extracellular to periplasm) (GLYtex)
   Glycine [extracellular space] <-> Glycine [periplasm]

34. H2O transport via diffusion (extracellular to periplasm) (H2Otex)
   H2O [extracellular space] <-> H2O [periplasm]
   Genes: omp38 [WP_004903501_1] (can also be spontaneous)

35. Hydrogen transport via diffusion (extracellular to periplasm) (H2tex)
   H2 [extracellular space] <-> H2 [periplasm]
   Genes: omp38 [WP_004903501_1]

36. 3-hydroxycinnamic acid transport via diffusion (extracellular to periplasm) (HCINNMtex)
   3-hydroxycinnamic acid [extracellular space] <-> 3-hydroxycinnamic acid [periplasm]

37. 3-(3-hydroxyphenyl)propionate transport via diffusion (extracellular to periplasm) (HPPPNtex)
   3-(3-hydroxy-phenyl)propionate [extracellular space] <-> 3-(3-hydroxy-phenyl)propionate [periplasm]

38. Proton transport via diffusion (extracellular to periplasm) (Htex)
   H+ [extracellular space] <-> H+ [periplasm]
   Genes: omp38 [WP_004903501_1]

39. Hypoxanthine transport via diffusion (extracellular to periplasm) (HYXNtex)
   Hypoxanthine [extracellular space] <-> Hypoxanthine [periplasm]
   Genes: omp38 [WP_004903501_1]

40. Citrate transport via diffusion extracellular to periplasm (ICITtex)
   Isocitrate [extracellular space] <-> Isocitrate [periplasm]
   Genes: P255_RS07355 [WP_004900859_1]

41. L-isoleucine transport via diffusion (extracellular to periplasm) (ILEtex)
   L-Isoleucine [extracellular space] <-> L-Isoleucine [periplasm]
   Genes: omp38 [WP_004903501_1]

42. Isethionate transport via diffusion (extracellular to periplasm) (ISETACtex)
   Isethionic acid [extracellular space] <-> Isethionic acid [periplasm]
   Genes: omp38 [WP_004903501_1]

43. Potassium transport via diffusion (extracellular to periplasm) (Ktex)
   Potassium [extracellular space] <-> Potassium [periplasm]
   Genes: omp38 [WP_004903501_1]

44. L-alanyl-L-glutamate transport via diffusion (extracellular to periplasm) (LALALGLUtex)
   L-alanine-L-glutamate [extracellular space] <-> L-alanine-L-glutamate [periplasm]

45. L-leucine transport via diffusion (extracellular to periplasm) (LEUtex)
   L-Leucine [extracellular space] <-> L-Leucine [periplasm]
   Genes: omp38 [WP_004903501_1]

46. L-lactate transport via diffusion (extracellular to periplasm) (L_LACtex)
   L-Lactate [extracellular space] <-> L-Lactate [periplasm]

47. L-lysine transport via diffusion (extracellular to periplasm) (LYStex)
   L-Lysine [extracellular space] <-> L-Lysine [periplasm]
   Genes: P255_RS12010 [WP_004902605_1] or omp38 [WP_004903501_1]

48. Malate transport via diffusion (extracellular to periplasm) (MALtex)
   L-Malate [extracellular space] <-> L-Malate [periplasm]

49. Methanol transport via diffusion (extracellular to periplasm) (MEOHtex)
   Methanol [extracellular space] <-> Methanol [periplasm]
   Genes: omp38 [WP_004903501_1]

50. Magnesium (Mg+2) transport via diffusion (extracellular to periplasm) (MG2tex)
   Magnesium [extracellular space] <-> Magnesium [periplasm]
   Genes: omp38 [WP_004903501_1]

51. S-methyl-L-methionine transport via diffusion (extracellular to periplasm) (MMETtex)
   S-Methyl-L-methionine [extracellular space] <-> S-Methyl-L-methionine [periplasm]

52. Manganese (Mn+2) transport via diffusion (extracellular to periplasm) (MNtex)
   Mn2+ [extracellular space] <-> Mn2+ [periplasm]
   Genes: omp38 [WP_004903501_1]

53. Molybdate transport via diffusion (extracellular to periplasm) (MOBDtex)
   Molybdate [extracellular space] <-> Molybdate [periplasm]
   Genes: omp38 [WP_004903501_1]

54. Methanesulfonate transport via diffusion (extracellular to periplasm) (MSO3tex)
   Methanesulfonate [extracellular space] <-> Methanesulfonate [periplasm]
   Genes: omp38 [WP_004903501_1]

55. Sodium transport via diffusion (extracellular to periplasm) (NAtex)
   Sodium [extracellular space] <-> Sodium [periplasm]
   Genes: omp38 [WP_004903501_1]

56. Ammonia transport via diffusion (extracellular to periplasm) (NH4tex)
   Ammonium [extracellular space] <-> Ammonium [periplasm]
   Genes: omp38 [WP_004903501_1] (can also be spontaneous)

57. Nickel transport via diffusion (extracellular to periplasm) (NI2tex)
   Nickel [extracellular space] <-> Nickel [periplasm]
   Genes: omp38 [WP_004903501_1]

58. Nitrite transport via diffusion (extracellular to periplasm) (NO2tex)
   Nitrite [extracellular space] <-> Nitrite [periplasm]
   Genes: omp38 [WP_004903501_1]

59. Nitrate transport via diffusion (extracellular to periplasm) (NO3tex)
   Nitrate [extracellular space] <-> Nitrate [periplasm]
   Genes: omp38 [WP_004903501_1]

60. Oxaloacetate transport via diffusion extracellular to periplasm (OAAtex), EC 5.3.2.2
   Oxaloacetate [extracellular space] <-> Oxaloacetate [periplasm]

61. Octanoate transport via diffusion (extracellular to periplasm) (OCTAtex)
   Octanoate (n-C8:0) [extracellular space] <-> Octanoate (n-C8:0) [periplasm]

62. Ornithine transport via diffusion (extracellular to periplasm) (ORNtex)
   Ornithine [extracellular space] <-> Ornithine [periplasm]

63. Orotate transport via diffusion (extracellular to periplasm) (OROTtex)
   Orotate [extracellular space] <-> Orotate [periplasm]

64. L-phenylalanine transport via diffusion (extracellular to periplasm) (PHEtex)
   L-Phenylalanine [extracellular space] <-> L-Phenylalanine [periplasm]

65. Phosphate transport via diffusion (extracellular to periplasm) (PItex)
   Phosphate [extracellular space] <-> Phosphate [periplasm]
   Genes: omp38 [WP_004903501_1]

66. Propionate transport via diffusion (PPAtex)
   Propionate (n-C3:0) [extracellular space] <-> Propionate (n-C3:0) [periplasm]
   Genes: omp38 [WP_004903501_1]

67. Phosphonate transport via diffusion (extracellular to periplasm) (PPTtex)
   Phosphonate [extracellular space] <-> Phosphonate [periplasm]

68. L-Prolinylglycine transport via diffusion (extracellular to periplasm) (PROGLYtex)
   L-Prolinylglycine [extracellular space] <-> L-Prolinylglycine [periplasm]

69. Pyruvate transport via diffusion (extracellular to periplasm) (PYRtex)
   Pyruvate [extracellular space] <-> Pyruvate [periplasm]
   Genes: omp38 [WP_004903501_1]

70. L-serine transport via diffusion (extracellular to periplasm) (SERtex)
   L-Serine [extracellular space] <-> L-Serine [periplasm]

71. Shikimate transport via diffusion (extracellular to periplasm) (SKMtex)
   Shikimate [extracellular space] <-> Shikimate [periplasm]

72. Sulfite transport via diffusion (extracellular to periplasm) (SO3tex)
   Sulfite [extracellular space] <-> Sulfite [periplasm]
   Genes: omp38 [WP_004903501_1]

73. Sulfate transport via diffusion (extracellular to periplasm) (SO4tex)
   Sulfate [extracellular space] <-> Sulfate [periplasm]
   Genes: omp38 [WP_004903501_1]

74. Sulfoaceate transport via diffusion (extracellular to periplasm) (SULFACtex)
   Sulfoacetate [extracellular space] <-> Sulfoacetate [periplasm]
   Genes: omp38 [WP_004903501_1]

75. Taurine transport via diffusion (extracellular to periplasm) (TAURtex)
   Taurine [extracellular space] <-> Taurine [periplasm]
   Genes: omp38 [WP_004903501_1]

76. L-tryptophan transport via diffusion (extracellular to periplasm) (TRPtex)
   L-Tryptophan [extracellular space] <-> L-Tryptophan [periplasm]

77. Thiosulfate transport via diffusion (extracellular to periplasm) (TSULtex)
   Thiosulfate [extracellular space] <-> Thiosulfate [periplasm]
   Genes: omp38 [WP_004903501_1]

78. Uracil transport via diffusion (extracellular to periplasm) (URAtex)
   Uracil [extracellular space] <-> Uracil [periplasm]

79. L-valine transport via diffusion (extracellular to periplasm) (VALtex)
   L-Valine [extracellular space] <-> L-Valine [periplasm]
   Genes: omp38 [WP_004903501_1]

80. Zinc (Zn+2) transport via diffusion (extracellular to periplasm) (Zn2tex)
   Zinc [extracellular space] <-> Zinc [periplasm]
   Genes: omp38 [WP_004903501_1]